Glycine biosynthesis in Desulfacinum infernum DSM 9756

Class: Amino-acid biosynthesis. Proteins placed by automatic annotation (unreviewed entries).

Sub-pathway: glycine from L-serine
Step 1 of 1: glycine hydroxymethyltransferase (EC 2.1.2.1). Genes: glyA (SAMN02745206_03731, A0A1M5J6G3)
  (6R)-5,10-methylene-5,6,7,8-tetrahydrofolate + glycine + H2O = (6S)-5,6,7,8-tetrahydrofolate + L-serine [RHEA:15481]
